Cell wall organisation > cell wall proteins > hydroxyproline-rich glycoprotein activities > extensin activities > LRR-domain extensin
Brachypodium distachyon, MapMan bin assignment (PLAZA 5.0)

Identifier: 21.4.1.3.2
Parent bin: Cell wall organisation > cell wall proteins > hydroxyproline-rich glycoprotein activities > extensin activities

Genes assigned to this bin (11):
- LOC100839937 (leucine-rich repeat extensin-like protein 6)
- Bradi4g05479
- LOC100826330 (leucine-rich repeat extensin-like protein 3)
- LOC100838253 (leucine-rich repeat extensin-like protein 6)
- LOC100824284 (leucine-rich repeat extensin-like protein 3)
- LOC100841038 (leucine-rich repeat extensin-like protein 4)
- LOC100843943 (leucine-rich repeat extensin-like protein 1)
- LOC100840002 (leucine-rich repeat extensin-like protein 4)
- LOC100832444 (pollen-specific leucine-rich repeat extensin-like protein 3)
- LOC100820933 (pollen-specific leucine-rich repeat extensin-like protein 4)
- LOC100839578 (leucine-rich repeat extensin-like protein 6)
